MapMan bin: RNA biosynthesis > RNA polymerase II-dependent transcription > transcription initiation > TFIIh basal transcription factor complex > core module
Species: Lotus japonicus
Database: MapMan bin assignment (MapMan store resource 543)
Identifier: 15.3.3.5.1
Parent bin: RNA biosynthesis > RNA polymerase II-dependent transcription > transcription initiation > TFIIh basal transcription factor complex
Child terms with annotated genes: RNA biosynthesis > RNA polymerase II-dependent transcription > transcription initiation > TFIIh basal transcription factor complex > core module > component RAD3/XPD (1); RNA biosynthesis > RNA polymerase II-dependent transcription > transcription initiation > TFIIh basal transcription factor complex > core module > component SSL1 (1); RNA biosynthesis > RNA polymerase II-dependent transcription > transcription initiation > TFIIh basal transcription factor complex > core module > component SSL2/XPB (1); RNA biosynthesis > RNA polymerase II-dependent transcription > transcription initiation > TFIIh basal transcription factor complex > core module > component TFB1 (1); RNA biosynthesis > RNA polymerase II-dependent transcription > transcription initiation > TFIIh basal transcription factor complex > core module > component TFB2 (1); RNA biosynthesis > RNA polymerase II-dependent transcription > transcription initiation > TFIIh basal transcription factor complex > core module > component TFB4 (1)

RNA biosynthesis > RNA polymerase II-dependent transcription > transcription initiation > TFIIh basal transcription factor complex > core module > component RAD3/XPD (1):
lotjagi2g1v0132200

RNA biosynthesis > RNA polymerase II-dependent transcription > transcription initiation > TFIIh basal transcription factor complex > core module > component SSL1 (1):
- lotjagi1g1v0661700

RNA biosynthesis > RNA polymerase II-dependent transcription > transcription initiation > TFIIh basal transcription factor complex > core module > component SSL2/XPB (1):
- lotjagi4g1v0428600

RNA biosynthesis > RNA polymerase II-dependent transcription > transcription initiation > TFIIh basal transcription factor complex > core module > component TFB1 (1):
- lotjagi5g1v0258200

RNA biosynthesis > RNA polymerase II-dependent transcription > transcription initiation > TFIIh basal transcription factor complex > core module > component TFB2 (1):
- lotjagi4g1v0055200

RNA biosynthesis > RNA polymerase II-dependent transcription > transcription initiation > TFIIh basal transcription factor complex > core module > component TFB4 (1):
- lotjagi1g1v0259100
